S-adenosylmethioninamine biosynthesis in Thioalkalivibrio sulfidiphilus HL-EbGr7

Class: Amine and polyamine biosynthesis. Proteins placed by automatic annotation (unreviewed entries).

Sub-pathway: S-adenosylmethioninamine from S-adenosyl-L-methionine
Step 1 of 1: adenosylmethionine decarboxylase (EC 4.1.1.50). Genes: speD (Tgr7_2794, B8GNH6)
  S-adenosyl-L-methionine + H(+) = S-adenosyl 3-(methylsulfanyl)propylamine + CO2 [RHEA:15981]
